EMBL GEMs Alloscardovia macacae UMA81212: Murein Recycling
Organism: Alloscardovia macacae UMA81212
3 reactions and 1 gene.
The model file names no subsystems; reactions are grouped by the subsystem or pathway that their identifiers have in BiGG, VMH, KEGG or MetaCyc, so a group may be only a fragment of its pathway.

- H2O + Two disacharide linked murein units, tetrapeptide corsslinked tetrapeptide (A2pm->D-ala) (middle of chain) => Two linked disacharide tetrapeptide murein units (uncrosslinked, middle of chain) in the periplasm. Murein D,D-endopeptidase (murein4px4p) (periplasm), encoded by WP_086106983.1.
- Two linked disacharide tetrapeptide murein units (uncrosslinked, middle of chain) => 2 N-Acetyl-D-glucosamine(anhydrous)N-Acetylmuramyl-tetrapeptide in the periplasm. Murein lytic transglycosylase (murein4p4p) (periplasm), no gene assigned.
- N-Acetyl-D-glucosamine(anhydrous)N-Acetylmuramyl-tetrapeptide + H2O => L-alanine-D-glutamate-meso-2,6-diaminoheptanedioate-D-alanine + N-Acetyl-D-glucosamine(anhydrous)N-Acetylmuramic acid in the periplasm. N-Acetyl-D-glucosamine(anhydrous)N-Acetylmuramyl-tetrapeptide amidase (periplasm), no gene assigned.